MapMan bin: External stimuli response > gravity
Species: Digitaria exilis
Database: MapMan bin assignment (PLAZA 5.0)
Identifier: 26.3
Parent bin: External stimuli response
Child terms with annotated genes: External stimuli response > gravity > sensing and signalling (26)

External stimuli response > gravity > sensing and signalling (26):
Dexi3A01G0001240, Dexi7B01G0000230, Dexi5A01G0039830, Dexi3A01G0008150, Dexi3B01G0000660, Dexi6A01G0010690, Dexi2A01G0033100, Dexi8A01G0001260, Dexi5B01G0039500, Dexi3B01G0001360, Dexi2B01G0031930, DexiUA01G0000200, Dexi9A01G0045280, Dexi2A01G0018710, Dexi9A01G0043690, Dexi4A01G0009700, Dexi2B01G0017510, DexiUA01G0000210, Dexi8A01G0005420, Dexi9B01G0031730, Dexi4B01G0010050, Dexi9A01G0032930, Dexi1A01G0029600, Dexi1B01G0025880, Dexi9B01G0044540,
Dexi8B01G0001200
